Organism: Microterricola gilva. Proteins placed by automatic annotation (unreviewed entries).

Member: coproporphyrin ferrochelatase (EC 4.99.1.9). Genes: cpfC (EV379_1006, A0A4Q8AL84), cpfC (EV379_3274, A0A4Q8AQE2)
  Fe-coproporphyrin III + 2 H(+) = coproporphyrin III + Fe(2+) [RHEA:49572]

Pathway: protoheme biosynthesis (porphyrin-containing compound metabolism) in Microterricola gilva.
